Organism: Shewanella denitrificans OS217. Proteins placed by automatic annotation (unreviewed entries).

Sub-pathway: KDO(2)-lipid A from CMP-3-deoxy-D-manno-octulosonate and lipid IV(A)
Step 3 of 4: Kdo2-lipid IVA acyltransferase (EC 2.3.1.241). Genes: lpxL (Sden_0708, Q12RC8)
  an alpha-Kdo-(2->4)-alpha-Kdo-(2->6)-lipid IVA + a fatty acyl-[ACP] = an alpha-Kdo-(2->4)-alpha-Kdo-(2->6)-(acyl)-lipid IVA + holo-[ACP] [RHEA:69396]
Step 4 of 4: acyl-Kdo2-lipid IVA acyltransferase (EC 2.3.1.243). Genes: lpxM (Sden_1605, Q12NT7)
  an alpha-Kdo-(2->4)-alpha-Kdo-(2->6)-(acyl)-lipid IVA + a fatty acyl-[ACP] = an alpha-Kdo-(2->4)-alpha-Kdo-(2->6)-lipid A + holo-[ACP] [RHEA:69400]

Pathway: KDO(2)-lipid A biosynthesis (glycolipid biosynthesis) in Shewanella denitrificans OS217.
